Organism: Zea mays Il14H
Source: MaizeGDB_E2P2_Il14H E2P2 pathway table (computationally predicted pathway/genome database)

Reaction steps:
1. quercetin + UDP-α-D-glucose => UDP + quercetin-3-O-β-D-glucoside + H+ (EC 2.4.1.91)
   enzyme: flavonol 3-O-glucosyltransferase, encoded by Zm00028ab058480, Zm00028ab058510, Zm00028ab069150, Zm00028ab072020, Zm00028ab077910, Zm00028ab100160, Zm00028ab100960, Zm00028ab100970, Zm00028ab177760, Zm00028ab204930, Zm00028ab220730, Zm00028ab247720, Zm00028ab251920, Zm00028ab253100, Zm00028ab286450, Zm00028ab395940, Zm00028ab395990, Zm00028ab396000, Zm00028ab444740
2. quercetin-3-O-β-D-glucoside + UDP-α-D-glucose => quercetin-3-gentiobioside + UDP (EC 2.4.1)
   no enzyme is linked to this step in the database
3. UDP-α-D-glucose + quercetin-3-gentiobioside => quercetin-3-gentiotrioside + UDP + H+ (EC 2.4.1.-)
   no enzyme is linked to this step in the database
4. UDP-α-D-glucose + quercetin-3-gentiotrioside => quercetin-3-gentiotetraside + UDP + H+ (EC 2.4.1.-)
   no enzyme is linked to this step in the database

Genes (19): Zm00028ab058480, Zm00028ab058510, Zm00028ab069150, Zm00028ab072020, Zm00028ab077910, Zm00028ab100160, Zm00028ab100960, Zm00028ab100970, Zm00028ab177760, Zm00028ab204930, Zm00028ab220730, Zm00028ab247720, Zm00028ab251920, Zm00028ab253100, Zm00028ab286450, Zm00028ab395940, Zm00028ab395990, Zm00028ab396000, Zm00028ab444740

The pathway described above is: quercetin gentiotetraside biosynthesis

Identifier: PWY-7137
Pathway class: Flavonol Biosynthesis
Linked pathways: quercetin -> flavonol biosynthesis
Expected taxonomic range: Magnoliopsida
Expected taxonomic range: Magnoliopsida
References: PMID 11130659, 20921162, 17935117, 19075837, 16137727, 12946402, 10973093, 14644434, 15842621, 19561332, 17940060

Summary (from the reference record of this pathway):
Flavonoids belong to one of the best studied secondary metabolite classes because of the important roles they play in a plants life and the beneficiary effects they have on human health. The functions of the widely-distributed flavonoids are variegated and often distinct from each other within the plant kingdom reaching from pigmentation, pollinator attraction and UV screen to acting as signaling molecules between species, regulatory and hormonal functions and defense [PMID 11130659] [PMID 20921162]. Flavonoids exhibit antioxidant, antiallergenic, anti-inflammatory, anti-cancer and neuropharmacological activities [PMID 17935117] [PMID 19075837] which have been extensively exploited for long-term health benefits in humans. The vast structural diversity of flavonoids (~9000 compounds) can be attributed to modifications of the flavonoid core skeleton by e.g. glycolysation, acylation, methylation, prenylation and hydroxylation [PMID 16137727] [PMID 12946402]. Glycosylation not only contributes to the variety and complexity of flavonoids but also enhances their water solubility and consequently improves their chemical stability, metabolic availability and bioactivity [PMID 10973093]. Glycosyltransferases which attach additional sugar groups to existing sugar moieties of glucosides are less frequently reported in the literature despite the fact that the resulting compounds have been shown to further increase water solubility [PMID 14644434] and participate in the modification of physiological traits like color [PMID 15842621] and taste (see naringenin glycoside biosynthesis). The formation of quercetin gentiotetroside is based on the catalytic activity of a flavonol 1,6-glucosyltransferase which sequentially elongates the glucosidic side-chain of quercetin-3-glucoside by 1,6-addition of β-D-glucose to the respective terminal β-D-glucose of the growing gentioside (this pathway), (+)-sesaminol 2-O-β-D-glucoside (see sesaminol glucoside biosynthesis) and curcumin monoglucoside (see curcumin glucoside biosynthesis). The flavonol 1,6-glucosyltransferase (UGT3) did not express activity towards aglycones but accepted other monoglucosylated flavonols such as myricetin 3-O-glucoside and kaempferol-3-glucoside, the flavone glucosides apigenin 7-O-β-D-glucoside and luteolin 7-O-glucoside and the flavanone glucoside genistin forming the corresponding gentiobiosides with varying catalytic efficiency [PMID 19561332] [PMID 17940060]. However, phenolic gentiosides have not yet been identified in Catharanthus roseus and the in vivo activity of UGT3 remains to be shown.
